Oxidative phosphorylation - Kovacikia minuta
KEGG pathway kov00190
Organism: Kovacikia minuta (Prokaryotes > Bacteria > Cyanobacteriota > Kovacikia)
Genes are placed on KEGG's reference pathway by orthology. The organism may not use every step.
Class: Metabolism > Energy metabolism

## Reactions
  Succinate + Quinone => Fumarate + Hydroquinone. Quinone + Succinate <=> Hydroquinone + Fumarate (R02164, EC 1.3.5.1). Catalysed by succinate dehydrogenase flavoprotein subunit: K9N68_19290; succinate dehydrogenase iron-sulfur subunit: K9N68_15650; succinate dehydrogenase cytochrome b subunit: K9N68_00115.
  Ubiquinone + NADH + H+ => Ubiquinol + NAD+. Ubiquinone + NADH + H+ + 4 H+ <=> Ubiquinol + NAD+ + 4 H+ (R11945, EC 7.1.1.2). Catalysed by NAD(P)H-quinone oxidoreductase subunit 1: nuoH (K9N68_30885); NAD(P)H-quinone oxidoreductase subunit 2: K9N68_28145; NAD(P)H-quinone oxidoreductase subunit 3: ndhC (K9N68_06285); NAD(P)H-quinone oxidoreductase subunit 4: K9N68_02100, K9N68_07205, K9N68_19525; NAD(P)H-quinone oxidoreductase subunit 4L: nuoK (K9N68_30900); NAD(P)H-quinone oxidoreductase subunit 5: K9N68_00710, K9N68_07210, K9N68_19520; NAD(P)H-quinone oxidoreductase subunit 6: K9N68_30895; NAD(P)H-quinone oxidoreductase subunit H: K9N68_15970; NAD(P)H-quinone oxidoreductase subunit I: ndhI (K9N68_30890), ndhI (K9N68_36725); NAD(P)H-quinone oxidoreductase subunit J: K9N68_06295; NAD(P)H-quinone oxidoreductase subunit K: ndhK (K9N68_06290), nuoB (K9N68_28150); NAD(P)H-quinone oxidoreductase subunit M: K9N68_01670; NAD(P)H-quinone oxidoreductase subunit N: K9N68_26360.

## Other genes on the map
  K9N68_10915: NAD(P)/FAD-dependent oxidoreductase [K03885; EC 1.6.5.9]
  K9N68_06485: heme o synthase [K02257; EC 2.5.1.141]
  K9N68_06505: heme-copper oxidase subunit III [K02276; EC 7.1.1.9]
  K9N68_16665: heme-copper oxidase subunit III [K02276; EC 7.1.1.9]
  ctaD (K9N68_06500): cytochrome c oxidase subunit I [K02274; EC 7.1.1.9]
  ctaD (K9N68_16660): cytochrome c oxidase subunit I [K02274; EC 7.1.1.9]
  K9N68_06495: cytochrome c oxidase subunit II [K02275; EC 7.1.1.9]
  K9N68_16655: cytochrome c oxidase subunit II [K02275; EC 7.1.1.9]
  K9N68_06490: heme A synthase [K02259; EC 1.17.99.9]
  atpA (K9N68_04790): F0F1 ATP synthase subunit alpha [K02111; EC 7.1.2.2, 7.2.2.1]
  atpD (K9N68_31890): F0F1 ATP synthase subunit beta [K02112; EC 7.1.2.2, 7.2.2.1]
  K9N68_04795: F0F1 ATP synthase subunit gamma [K02115]
  K9N68_04785: F0F1 ATP synthase subunit delta [K02113]
  K9N68_31895: F0F1 ATP synthase subunit epsilon [K02114]
  K9N68_04765: F0F1 ATP synthase subunit A [K02108]
  K9N68_04775: F0F1 ATP synthase subunit B' [K02109]
  K9N68_04780: F0F1 ATP synthase subunit B [K02109]
  atpE (K9N68_04770): ATP synthase F0 subunit C [K02110]
  K9N68_20805: inorganic diphosphatase [K01507; EC 3.6.1.1]
  ppk2 (K9N68_27650): polyphosphate kinase 2 [K22468; EC 2.7.4.34]

## Modules complete in this genome
  NAD(P)H:quinone oxidoreductase, chloroplasts and cyanobacteria (M00145)
  Cytochrome c oxidase, prokaryotes (M00155)
  F-type ATPase, prokaryotes and chloroplasts (M00157)
